Organism: Streptomonospora nanhaiensis. Proteins placed by automatic annotation (unreviewed entries).

Sub-pathway: alpha-ribazole from 5,6-dimethylbenzimidazole
Step 1 of 2: nicotinate-nucleotide--dimethylbenzimidazole phosphoribosyltransferase (EC 2.4.2.21). Genes: cobT (HNR12_004715, A0A853BST9)
  5,6-dimethylbenzimidazole + nicotinate beta-D-ribonucleotide = alpha-ribazole 5'-phosphate + nicotinate + H(+) [RHEA:11196]

Pathway: alpha-ribazole biosynthesis (nucleoside biosynthesis) in Streptomonospora nanhaiensis.
